Oxidative Phosphorylation in Pyrobaculum islandicum DSM 4184
Subsystem of KBase model GCF_000015205.1, a genome-scale metabolic model of Pyrobaculum islandicum DSM 4184. It holds 10 reactions and 16 genes.
The model file names no subsystems; reactions are grouped by the subsystem or pathway that their identifiers have in BiGG, VMH, KEGG or MetaCyc, so a group may be only a fragment of its pathway.

reaction | equation | compartment | EC | gene rule | PMID
hydrogenase (ubiquinone-8: 2 protons) | 2 H+ [cytosol] + H2 [cytosol] + Ubiquinone-8 [cytosol] -> 2 H+ [extracellular space] + Ubiquinol-8 [cytosol] | several | 1.18.99.1 | (PISL_RS01035 and PISL_RS01020) or PISL_RS06940 | -
succinate dehyrdogenase | FADH2 + Ubiquinone-8 -> FAD + H+ + Ubiquinol-8 | cytosol | - | PISL_RS01285 and PISL_RS03460 and PISL_RS03465 and PISL_RS01280 | -
NADH dehydrogenase (demethylmenaquinone-8 & 2.8 protons) | NADH [cytosol] + 3.8 H+ [cytosol] + 2-Demethylmenaquinone 8 [cytosol] <-> NAD [cytosol] + 2.8 H+ [extracellular space] + 2-Demethylmenaquinol 8 [cytosol] | several | 1.6.5.3 | PISL_RS03155 and PISL_RS01275 | -
formate dehydrogenase (quinone-8: 2 protons) | Formate [cytosol] + 3 H+ [cytosol] + Ubiquinone-8 [cytosol] -> CO2 [cytosol] + 2 H+ [extracellular space] + Ubiquinol-8 [cytosol] | several | 1.2.2.1 | PISL_RS00820 and PISL_RS10280 and PISL_RS10270 and PISL_RS10275 | -
Nitrate reductase (Ubiquinol-8) | 2 H+ [cytosol] + Nitrate [cytosol] + Ubiquinol-8 [cytosol] -> H2O [cytosol] + 2 H+ [extracellular space] + Nitrite [cytosol] + Ubiquinone-8 [cytosol] | several | 1.7.99.4 | PISL_RS00880 | -
Nitrate reductase (Menaquinol-8) | 2 H+ [cytosol] + Nitrate [cytosol] + Menaquinol 8 [cytosol] <-> H2O [cytosol] + 2 H+ [extracellular space] + Nitrite [cytosol] + Menaquinone 8 [cytosol] | several | - | PISL_RS00880 | -
NADH dehydrogenase (menaquinone-8 & 2 protons) | NADH [cytosol] + 3 H+ [cytosol] + Menaquinone 8 [cytosol] -> NAD [cytosol] + 2 H+ [extracellular space] + Menaquinol 8 [cytosol] | several | 1.6.5.3 | PISL_RS03155 and PISL_RS01275 | -
cytochrome oxidase bd (menaquinol-8: 2 protons) | 0.5 O2 [cytosol] + 2 H+ [cytosol] + Menaquinol 8 [cytosol] -> H2O [cytosol] + 2 H+ [extracellular space] + Menaquinone 8 [cytosol] | several | - | PISL_RS06940 or PISL_RS06945 or PISL_RS03455 | -
Hydrogenase (menaquinone8: 2 protons) | 2 H+ [cytosol] + H2 [cytosol] + Menaquinone 8 [cytosol] -> 2 H+ [extracellular space] + Menaquinol 8 [cytosol] | several | 1.18.99.1 | PISL_RS01035 and PISL_RS01020 | -
Hydrogenase (Demethylmenaquinone-8: 2 protons) | 2 H+ [cytosol] + H2 [cytosol] + 2-Demethylmenaquinone 8 [cytosol] -> 2 H+ [extracellular space] + 2-Demethylmenaquinol 8 [cytosol] | several | 1.18.99.1 | PISL_RS01035 and PISL_RS01020 | -

Genes: PISL_RS01035, PISL_RS01020, PISL_RS06940, PISL_RS01285, PISL_RS03460, PISL_RS03465, PISL_RS01280, PISL_RS03155, PISL_RS01275, PISL_RS00820, PISL_RS10280, PISL_RS10270, PISL_RS10275, PISL_RS00880, PISL_RS06945, PISL_RS03455